Longevity regulating pathway - multiple species - Papilio xuthus (Asian swallowtail)
KEGG pathway pxu04213
Organism: Papilio xuthus (Asian swallowtail) (Eukaryotes > Animals > Insects > Lepidoptera)
Derived from the reference map by orthology, which does not show that the pathway is active here.
Class: Organismal Systems > Aging

Aging is a complex process of accumulation of molecular, cellular, and organ damage, leading to loss of function and increased vulnerability to disease and death. Despite the complexity of aging, recent work has shown that dietary restriction (DR) and genetic down-regulation of nutrient-sensing pathways, namely IIS (insulin/insulin-like growth factor signalling) and TOR (target-of- rapamycin) can substantially increase healthy life span of laboratory model organisms. These nutrient signaling pathways are conserved in various organisms. In worms, flies, and mammals, DR reduces signalling through IIS/TOR pathways, deactivating the PI3K/Akt/TOR intracellular signalling cascade and consequently activating the antiaging FOXO family transcription factor(s). In yeast, the effects of DR on life- span extension are associated with reduced activities of the TOR/Sch9 and Ras/PKA pathways and require the serine-threonine kinase Rim15 and transcription factors Gis1 and Msn2/4. These transcription factors (FOXO, DAF-16, Gis1, and Msn2/4) transactivate genes involved in resistance to oxidative stress, energy metabolism, DNA damage repair, glucose metabolism, autophagy and protection of proteins by chaperones.

[Interactions and regulation (reference wiring, genes placed by orthology)]
  106113421 [INS]/106126592 [INS] activates InR/106121812 [INSR].
  InR/106121812 [INSR] activates chico.
  chico activates Pi3K92E/Pi3K21B.
  Pi3K92E/Pi3K21B activates Phosphatidylinositol-3,4,5-trisphosphate.
  Phosphatidylinositol-3,4,5-trisphosphate activates Akt/106121619 [AKT].
  Akt/106121619 [AKT] activates Ac3 group (Ac3, Ac13E, 106127108 [ADCY1], 106121310 [ADCY2], 106113903 [ADCY5], 106114758 [ADCY8]).
  Akt/106121619 [AKT] inhibits foxo by phosphorylation.
  Akt/106121619 [AKT] activates mTor/TOR1/raptor by phosphorylation.
  Akt/106121619 [AKT] indirectly activates AMPKalpha/alc/106118332 [PRKAG].
  Ac3 group activates 3',5'-Cyclic AMP.
  3',5'-Cyclic AMP activates Pka-C1 group (Pka-C1, 106123518 [PKA], 106123519 [PKA], 106127669 [PKA]).
  Pka-C1 group inhibits foxo by phosphorylation.
  foxo induces expression of Sod2, Cat group (Cat, 106121848 [katE], 106122028 [katE], 106123058 [katE], 106125203 [katE]) and Atg5.
  AMPKalpha/alc/106118332 [PRKAG] inhibits mTor/TOR1/raptor.
  mTor/TOR1/raptor activates S6k by phosphorylation.
  Ras85D activates Pi3K92E/Pi3K21B.
  foxo induces expression of Sod2 group (Sod2, Sod1, 106115888 [SOD1], 106128259 [SOD1], 106128456 [SOD1], 106128461 [SOD1]) and Hsc70-4 group (Hsc70-4, l(2)efl, 106114408 [HSPA1_6_8], 106117831 [HSPA1_6_8], 106118619 [HSPA1_6_8], 106118649 [HSPA1_6_8], 106118664 [HSPA1_6_8], 106122546 [HSPA1_6_8], 106118556 [CRYAB], 106121935 [CRYAB], 106123085 [CRYAB], 106123120 [CRYAB], 106123167 [CRYAB], 106123168 [CRYAB], 106124043 [CRYAB], 106124062 [CRYAB], 106124080 [CRYAB], 106124586 [CRYAB]).
  mTor/TOR1/raptor inhibits Thor.
  Thor induces expression of Sod2 group and Hsc70-4 group.
  InR/106121812 [INSR] activates Pi3K92E.
  chico activates Pi3K92E.
  Pi3K92E activates Phosphatidylinositol-3,4,5-trisphosphate.
  S6k inhibits fkh.
  fkh induces expression of Sod2 and Cat group.
  Ras85D activates 106124996 [adenylate cyclase].
  106124996 [adenylate cyclase] activates 3',5'-Cyclic AMP.

[Genes]
  106113421: bombyxin A-2-like [K04526]
  106126592: insulin-like [K04526]
  106121812: insulin-like peptide receptor [K04527; EC 2.7.10.1]
  InR (106124280): insulin-like receptor [K04527; EC 2.7.10.1]
  chico (106126509): insulin receptor substrate 1 [K16172]
  Ras85D (106122517): GTPase HRas [K07827]
  Pi3K92E (106128370): phosphatidylinositol 4,5-bisphosphate 3-kinase catalytic subunit delta isoform [K00922; EC 2.7.1.153]
  Pi3K21B (106127430): phosphatidylinositol 3-kinase regulatory subunit gamma [K02649]
  Akt (106121565): RAC serine/threonine-protein kinase-like [K04456; EC 2.7.11.1]
  106121619: RAC-alpha serine/threonine-protein kinase-like isoform X1 [K04456; EC 2.7.11.1]
  106127108: Ca(2+)/calmodulin-responsive adenylate cyclase [K08041; EC 4.6.1.1]
  106121310: adenylate cyclase type 2-like [K08042; EC 4.6.1.1]
  Ac3 (106127520): adenylate cyclase type 3 [K08043; EC 4.6.1.1]
  106113903: adenylate cyclase type 6 [K08045; EC 4.6.1.1]
  106114758: adenylate cyclase type 8 [K08048; EC 4.6.1.1]
  Ac13E (106123447): adenylate cyclase type 9 isoform X1 [K08049; EC 4.6.1.1]
  Pka-C1 (106122150): cAMP-dependent protein kinase catalytic subunit [K04345; EC 2.7.11.11]
  106123518: cAMP-dependent protein kinase catalytic subunit alpha-like [K04345; EC 2.7.11.11]
  106123519: cAMP-dependent protein kinase catalytic subunit alpha-like [K04345; EC 2.7.11.11]
  106127669: cAMP-dependent protein kinase catalytic subunit alpha-like [K04345; EC 2.7.11.11]
  foxo (106120435): forkhead box protein O isoform X1 [K09408]
  Sod2 (106126675): superoxide dismutase [Mn], mitochondrial isoform X1 [K04564; EC 1.15.1.1]
  106121848: catalase-like [K03781; EC 1.11.1.6]
  106122028: catalase-like [K03781; EC 1.11.1.6]
  106123058: catalase-like [K03781; EC 1.11.1.6]
  106125203: catalase-like [K03781; EC 1.11.1.6]
  Cat (106126337): catalase [K03781; EC 1.11.1.6]
  Atg5 (106117040): autophagy protein 5 [K08339]
  AMPKalpha (106117998): 5'-AMP-activated protein kinase catalytic subunit alpha-2 [K07198; EC 2.7.11.31]
  alc (106126133): 5'-AMP-activated protein kinase subunit beta-1 [K07199]
  106118332: 5'-AMP-activated protein kinase subunit gamma-2-like [K07200]
  mTor (106126681): serine/threonine-protein kinase mTOR [K07203; EC 2.7.11.1]
  TOR1 (106126722): serine/threonine-protein kinase mTOR-like [K07203; EC 2.7.11.1]
  raptor (106119010): protein raptor homolog [K07204]
  S6k (106128332): ribosomal protein S6 kinase beta-1 isoform X1 [K04688; EC 2.7.11.1]
  106115888: superoxide dismutase [Cu-Zn]-like [K04565; EC 1.15.1.1]
  Sod1 (106122206): superoxide dismutase [Cu-Zn] [K04565; EC 1.15.1.1]
  106128259: superoxide dismutase [Cu-Zn] 2-like [K04565; EC 1.15.1.1]
  106128456: superoxide dismutase [Cu-Zn] 4A-like [K04565; EC 1.15.1.1]
  106128461: superoxide dismutase [Cu-Zn]-like [K04565; EC 1.15.1.1]
  Thor (106126853): eukaryotic translation initiation factor 4E-binding protein 2 [K18644]
  106114408: heat shock protein 68-like [K03283]
  Hsc70-4 (106115795): heat shock 70 kDa protein cognate 4 [K03283]
  106117831: heat shock protein 68-like [K03283]
  106118619: heat shock protein 68-like [K03283]
  106118649: heat shock protein 68-like [K03283]
  106118664: heat shock protein 68-like [K03283]
  106122546: heat shock protein 68 [K03283]
  l(2)efl (106114468): protein lethal(2)essential for life [K09542]
  106118556: protein lethal(2)essential for life-like [K09542]
  106121935: protein lethal(2)essential for life-like [K09542]
  106123085: protein lethal(2)essential for life-like [K09542]
  106123120: protein lethal(2)essential for life-like [K09542]
  106123167: protein lethal(2)essential for life-like [K09542]
  106123168: protein lethal(2)essential for life-like [K09542]
  106124043: protein lethal(2)essential for life-like [K09542]
  106124062: protein lethal(2)essential for life-like [K09542]
  106124080: heat shock protein beta-11-like [K09542]
  106124586: protein lethal(2)essential for life-like [K09542]
  HDAC1 (106121238): histone deacetylase Rpd3 [K06067; EC 3.5.1.98]
  fkh (106119956): silk gland factor 1 [K08035]
  106124996: LOW QUALITY PROTEIN: adenylate cyclase type 7-like [K01768; EC 4.6.1.1]
  106123249: caseinolytic peptidase B protein homolog [K03695]
